D-alanine biosynthesis in Agrobacterium tumefaciens str. B6

Class: Amino-acid biosynthesis. Proteins placed by automatic annotation (unreviewed entries).

Sub-pathway: D-alanine from L-alanine
Step 1 of 1: alanine racemase (EC 5.1.1.1). Genes: AGR4A_Cc80114 (A0A822V5G7), dadB (AGR4A_Lc40038, A0A822V777)
  L-alanine = D-alanine [RHEA:20249]
